Organism: Takifugu rubripes. Proteins placed by automatic annotation (unreviewed entries).

Sub-pathway: IMP from AMP
Step 1 of 1: AMP deaminase (EC 3.5.4.6). Genes: ampd2b (H2SRS8), LOC101062122 (H2T0T9), ampd1 (H2T227), ampd3b (H2TLJ3), ampd3a (H2V655)
  AMP + H2O + H(+) = IMP + NH4(+) [RHEA:14777]

Sub-pathway: IMP from hypoxanthine
Step 1 of 1: hypoxanthine phosphoribosyltransferase (EC 2.4.2.8). Genes: prtfdc1b (H2SXN4), LOC101073747 (A0A674MVC8)
  IMP + diphosphate = hypoxanthine + 5-phospho-alpha-D-ribose 1-diphosphate [RHEA:17973]
Step 1 of 1: hypoxanthine phosphoribosyltransferase (EC 2.4.2.8). Genes: hprt1l (H2TSY1), hprt1 (A0A674MBW2)
  IMP + diphosphate = hypoxanthine + 5-phospho-alpha-D-ribose 1-diphosphate [RHEA:17973]
  GMP + diphosphate = guanine + 5-phospho-alpha-D-ribose 1-diphosphate [RHEA:25424]
Step 1 of 1: hypoxanthine phosphoribosyltransferase (EC 2.4.2.8). Genes: hprt1 (H2S550)
  GMP + diphosphate = guanine + 5-phospho-alpha-D-ribose 1-diphosphate [RHEA:25424]
  IMP + diphosphate = hypoxanthine + 5-phospho-alpha-D-ribose 1-diphosphate [RHEA:17973]

Not placed at a step:
Other members. Genes: ampd3a (A0A674MRP6)

Pathway: IMP biosynthesis via salvage pathway (purine metabolism) in Takifugu rubripes.
